A KEGG organism pathway
Organism: Rathayibacter oskolensis (Prokaryotes > Bacteria > Actinomycetota > Rathayibacter)
Derived from the reference map by orthology, which does not show that the pathway is active here.

Genes
  Q0F99_00360: HAMP domain-containing sensor histidine kinase [K07640; EC 2.7.13.3]
  Q0F99_07985: peptidylprolyl isomerase [K03767; EC 5.2.1.8]

The pathway described above: Cationic antimicrobial peptide (CAMP) resistance - Rathayibacter oskolensis
KEGG pathway roe01503
Class: Human Diseases > Drug resistance: antimicrobial
